MapMan bin: Polyamine metabolism > polyamine conjugation > polyamine N-acetyltransferase (NATA)
Species: Secale cereale
Database: MapMan bin assignment (PLAZA 5.0)
Identifier: 8.4.3
Parent bin: Polyamine metabolism > polyamine conjugation

Genes assigned to this bin (1):
- GWHGASIY037433
